# Predicted complex AK6-DDX39A-HIKESHI-UBE4A
Organism: Homo sapiens
Complex Portal accession: CPX-26220

Components:
1. DDX39A (ATP-dependent RNA helicase DDX39A, UniProt O00148)
2. UBE4A (Ubiquitin conjugation factor E4 A, UniProt Q14139)
3. HIKESHI (Protein Hikeshi, UniProt Q53FT3)
4. AK6 (Adenylate kinase isoenzyme 6, UniProt Q9Y3D8)

Evidence: machine learning method evidence used in automatic assertion (ECO:0008004)